Sphingolipid metabolism - Quillaja saponaria (soapbark tree)
KEGG pathway qsa00600
Organism: Quillaja saponaria (soapbark tree) (Eukaryotes > Plants > Eudicots > Quillaja family)
The steps and any description are KEGG's general ones. This genome's genes are matched to them by orthology.
Class: Metabolism > Lipid metabolism

Sphingosine biosynthesis (module M00099, complete in this genome):
(1) Palmitoyl-CoA => 3-Dehydrosphinganine. Palmitoyl-CoA + L-Serine <=> 3-Dehydrosphinganine + CoA + CO2 (R01281, EC 2.3.1.50). Catalysed by serine palmitoyltransferase: O6P43_030163, O6P43_030677.
(2) 3-Dehydrosphinganine => Sphinganine. Sphinganine + NADP+ <=> 3-Dehydrosphinganine + NADPH + H+ (R02978, EC 1.1.1.102). Catalysed by 3-dehydrosphinganine reductase: O6P43_003416, O6P43_021608.
(3) Sphinganine => Dihydroceramide. Reaction R06517. No gene is listed for this step.
(4) Dihydroceramide => N-Acylsphingosine. Dihydroceramide + 2 Ferrocytochrome b5 + Oxygen + 2 H+ <=> N-Acylsphingosine + 2 Ferricytochrome b5 + 2 H2O (R06519, EC 1.14.19.17). Catalysed by sphingolipid 4-desaturase/C4-monooxygenase: O6P43_012631, O6P43_031826.
(5) N-Acylsphingosine => Sphingosine. N-Acylsphingosine + H2O <=> Fatty acid + Sphingosine (R01494, EC 3.5.1.23). Catalysed by neutral ceramidase: O6P43_016667, O6P43_018746, O6P43_020282.

Sphingosine degradation (module M00100, complete in this genome):
(1) Sphingosine => Sphingosine 1-phosphate. Sphingosine + ATP <=> Sphingosine 1-phosphate + ADP (R01926, EC 2.7.1.91). Catalysed by sphingosine kinase: O6P43_012569, O6P43_031775.
(2) Sphingosine 1-phosphate => Ethanolamine phosphate. Sphingosine 1-phosphate <=> Ethanolamine phosphate + Hexadecenal (R06516, EC 4.1.2.27). Catalysed by sphinganine-1-phosphate aldolase: O6P43_023824.

Further reactions:
  Dihydroceramide => Sphinganine. Dihydroceramide + H2O <=> Fatty acid + Sphinganine (R06518, EC 3.5.1.23). Catalysed by dihydroceramidase: O6P43_011989, O6P43_031313; neutral ceramidase: O6P43_016667, O6P43_018746, O6P43_020282.
  Sphinganine => Sphinganine 1-phosphate. ATP + Sphinganine <=> ADP + Sphinganine 1-phosphate (R02976, EC 2.7.1.91). Catalysed by sphingosine kinase: O6P43_012569, O6P43_031775.
  Sphinganine 1-phosphate => Ethanolamine phosphate. Sphinganine 1-phosphate <=> Ethanolamine phosphate + Hexadecanal (R02464, EC 4.1.2.27). Catalysed by sphinganine-1-phosphate aldolase: O6P43_023824.
  Sphinganine => Phytosphingosine. Sphinganine + 2 Ferrocytochrome b5 + Oxygen + 2 H+ <=> Phytosphingosine + 2 Ferricytochrome b5 + H2O (R06525, EC 1.14.18.5). Catalysed by sphinganine C4-monooxygenase: O6P43_008041, O6P43_009074, O6P43_025454, O6P43_004132, O6P43_033026.
  Phytoceramide => Phytosphingosine. Phytoceramide + H2O <=> Fatty acid + Phytosphingosine (R06528, EC 3.5.1.23). Catalysed by neutral ceramidase: O6P43_016667, O6P43_018746, O6P43_020282.
  Dihydroceramide => Phytoceramide. Dihydroceramide + 2 Ferrocytochrome b5 + Oxygen + 2 H+ <=> Phytoceramide + 2 Ferricytochrome b5 + H2O (R06526, EC 1.14.18.5). Catalysed by sphinganine C4-monooxygenase: O6P43_008041, O6P43_009074, O6P43_025454, O6P43_004132, O6P43_033026.
  N-Acylsphingosine => Ceramide 1-phosphate. ATP + N-Acylsphingosine <=> ADP + Ceramide 1-phosphate (R01495, EC 2.7.1.138). Catalysed by ceramide kinase: O6P43_029814.
  Digalactosylceramide => Galactosylceramide. Digalactosylceramide + H2O <=> Galactosylceramide + D-Galactose (R04019, EC 3.2.1.22). Catalysed by alpha-galactosidase: O6P43_008348, O6P43_013402, O6P43_013410, O6P43_005418, O6P43_014833, O6P43_032241.
  Glucosylceramide => N-Acylsphingosine. Glucosylceramide + H2O <=> D-Glucose + N-Acylsphingosine (R01498, EC 3.2.1.45). Catalysed by non-lysosomal glucosylceramidase: O6P43_034452, O6P43_003037, O6P43_012150, O6P43_031459, O6P43_022149.
  Lactosylceramide => Glucosylceramide. Lactosylceramide + H2O <=> Glucosylceramide + D-Galactose (R03355, EC 3.2.1.23). Catalysed by beta-galactosidase: O6P43_029692; beta-galactosidase: O6P43_027637.
  Gangliotriaosylceramide-II3 sulfate => Lactosylceramide sulfate. Gangliotriaosylceramide-II3 sulfate + H2O <=> Lactosylceramide sulfate + N-Acetyl-D-galactosamine (R12963, EC 3.2.1.52). Catalysed by hexosaminidase: O6P43_009371, O6P43_029451, O6P43_029453, O6P43_005718.
  Globoside => alpha-D-Galactosyl-(1->4)-beta-D-galactosyl-(1->4)-beta-D-glucosyl-(1<->1)-ceramide. alpha-D-Galactosyl-(1->4)-beta-D-galactosyl-(1->4)-beta-D-glucosyl-(1<->1)-ceramide + N-Acetyl-D-galactosamine <=> Globoside + H2O (R04184, EC 3.2.1.52). Catalysed by hexosaminidase: O6P43_009371, O6P43_029451, O6P43_029453, O6P43_005718.
  alpha-D-Galactosyl-(1->4)-beta-D-galactosyl-(1->4)-beta-D-glucosyl-(1<->1)-ceramide => Lactosylceramide. alpha-D-Galactosyl-(1->4)-beta-D-galactosyl-(1->4)-beta-D-glucosyl-(1<->1)-ceramide + H2O <=> D-Galactose + Lactosylceramide (R03618, EC 3.2.1.22). Catalysed by alpha-galactosidase: O6P43_008348, O6P43_013402, O6P43_013410, O6P43_005418, O6P43_014833, O6P43_032241.
  D-Galactosyl-N-acetyl-D-galactosaminyl-(N-acetylneuraminyl)-D-galactosyl-D-glucosylceramide => N-Acetyl-D-galactosaminyl-(N-acetylneuraminyl)-D-galactosyl-D-glucosylceramide. D-Galactosyl-N-acetyl-D-galactosaminyl-(N-acetylneuraminyl)-D-galactosyl-D-glucosylceramide + H2O <=> N-Acetyl-D-galactosaminyl-(N-acetylneuraminyl)-D-galactosyl-D-glucosylceramide + D-Galactose (R04633, EC 3.2.1.23). Catalysed by beta-galactosidase: O6P43_027637.
  N-Acetyl-D-galactosaminyl-(N-acetylneuraminyl)-D-galactosyl-D-glucosylceramide => GM3. N-Acetyl-D-galactosaminyl-(N-acetylneuraminyl)-D-galactosyl-D-glucosylceramide + H2O <=> GM3 + N-Acetyl-D-galactosamine (R04586, EC 3.2.1.52). Catalysed by hexosaminidase: O6P43_009371, O6P43_029451, O6P43_029453, O6P43_005718.
  GA1 => GA2. GA1 + H2O <=> GA2 + D-Galactose (R05112, EC 3.2.1.23). Catalysed by beta-galactosidase: O6P43_027637.
  GA2 => Lactosylceramide. GA2 + H2O <=> Lactosylceramide + N-Acetyl-D-galactosamine (R03492, EC 3.2.1.52). Catalysed by hexosaminidase: O6P43_009371, O6P43_029451, O6P43_029453, O6P43_005718.
  D-Glucosylsphingosine => Sphingosine. D-Glucosylsphingosine + H2O <=> D-Glucose + Sphingosine (R13178, EC 3.2.1.45). Catalysed by non-lysosomal glucosylceramidase: O6P43_034452, O6P43_003037, O6P43_012150, O6P43_031459, O6P43_022149.

Other genes on the map:
  O6P43_016497: Saposin B domain-containing protein [K12382]
  O6P43_034694: saposin B domain-containing protein [K12382]
  O6P43_026329: saposin B domain-containing protein [K12382]

Modules complete in this genome:
  Sphingosine biosynthesis (M00099)
  Sphingosine degradation (M00100)
  Ceramide biosynthesis (M00094)
